Organism: Marchantia polymorpha
Source: MapMan bin assignment (PLAZA 5.0)

Component (1):
Mapoly0015s0123

Component (1):
Mapoly0039s0004

Component (1):
Mapoly0005s0129

MapMan bin: Protein biosynthesis > translation initiation > Pre-Initiation Complex (PIC) module > eIF2 Met-tRNA binding factor activity > eIF2 Met-tRNA binding factor complex
Identifier: 17.4.1.2.1
Parent bin: Protein biosynthesis > translation initiation > Pre-Initiation Complex (PIC) module > eIF2 Met-tRNA binding factor activity
Child terms with annotated genes: Protein biosynthesis > translation initiation > Pre-Initiation Complex (PIC) module > eIF2 Met-tRNA binding factor activity > eIF2 Met-tRNA binding factor complex > component eIF2-alpha (1); Protein biosynthesis > translation initiation > Pre-Initiation Complex (PIC) module > eIF2 Met-tRNA binding factor activity > eIF2 Met-tRNA binding factor complex > component eIF2-beta (1); Protein biosynthesis > translation initiation > Pre-Initiation Complex (PIC) module > eIF2 Met-tRNA binding factor activity > eIF2 Met-tRNA binding factor complex > component eIF2-gamma (1)
